Alternate Carbon Metabolism in Adhaeribacter aquaticus DSM 16391
Subsystem of EMBL GEMs Adhaeribacter aquaticus DSM 16391, a genome-scale metabolic model of Adhaeribacter aquaticus DSM 16391. It holds 96 reactions and 86 genes.
The model file names no subsystems; reactions are grouped by the subsystem or pathway that their identifiers have in BiGG, VMH, KEGG or MetaCyc, so a group may be only a fragment of its pathway.

reaction | equation | compartment | EC | gene rule | PMID
S-Propane-1,2-diol facilitated transport | (S)-Propane-1,2-diol [extracellular space] <-> (S)-Propane-1,2-diol [cytosol] | several | - | - | -
2-dehydro-D-gluconate reductase (NADPH) | H+ + Nicotinamide adenine dinucleotide phosphate - reduced + 2-Dehydro-D-gluconate -> D-Gluconate + Nicotinamide adenine dinucleotide phosphate | cytosol | 1.1.1.215 | - | -
5-dehydro-D-gluconate reductase | 5-Dehydro-D-gluconate + H+ + Nicotinamide adenine dinucleotide phosphate - reduced <-> D-Gluconate + Nicotinamide adenine dinucleotide phosphate | cytosol | 1.1.1.69 | WP_026464613.1 | -
Gluconokinase | ATP + D-Gluconate -> 6-Phospho-D-gluconate + ADP + H+ | cytosol | 2.7.1.12 | WP_026463580.1 | -
2hh24dd hydratase | H2O + 2-Hydroxyhepta-2-4-dienedioate -> 2,4-Dihydroxyhept-2-enedioate | cytosol | - | - | -
2,4-dihydroxyhept-2-ene-1,7-dioic acid aldolase | 2,4-Dihydroxyhept-2-enedioate -> Pyruvate + Succinic semialdehyde | cytosol | 4.1.2.52 | WP_026463050.1 | -
2-dehydro-3-deoxy-6-phosphogalactonate aldolase | 2-Dehydro-3-deoxy-D-galactonate 6-phosphate <-> Glyceraldehyde 3-phosphate + Pyruvate | cytosol | 4.1.2.55 | WP_026464204.1 | -
Tagatose-bisphosphate aldolase | D-Tagatose 1,6-biphosphate <-> Dihydroxyacetone phosphate + Glyceraldehyde 3-phosphate | cytosol | 4.1.2.40 | - | -
Glycerol-3-phosphate dehydrogenase (NADP) | Glycerol 3-phosphate + Nicotinamide adenine dinucleotide phosphate <-> Dihydroxyacetone phosphate + H+ + Nicotinamide adenine dinucleotide phosphate - reduced | cytosol | 1.1.1.94 | WP_026464678.1 | -
Rhamnulose-1-phosphate aldolase | L-Rhamnulose 1-phosphate <-> Dihydroxyacetone phosphate + L-Lactaldehyde | cytosol | 4.1.2.19 | - | -
Lactaldehyde dehydrogenase | H2O + L-Lactaldehyde + Nicotinamide adenine dinucleotide -> 2 H+ + L-Lactate + Nicotinamide adenine dinucleotide - reduced | cytosol | 1.2.1.22 | WP_026464335.1 | -
Arabinose-5-phosphate isomerase | D-Ribulose 5-phosphate <-> D-Arabinose 5-phosphate | cytosol | 5.3.1.13 | WP_026461599.1 | -
Acetate-CoA ligase (ADP-forming) | ATP + Coenzyme A + Propionate (n-C3:0) -> ADP + Phosphate + Propanoyl-CoA | cytosol | 6.2.1.13 | WP_026463958.1 | -
N-acetylmuramate 6-phosphate hydrolase | N-acetylmuramate 6-phosphate + H2O -> N-Acetyl-D-glucosamine 6-phosphate + D-Lactate | cytosol | 4.2.1.126 | WP_026462070.1 | -
Adenosine hydrolase | Adenosine + H2O -> Adenine + D-Ribose | cytosol | 3.2.2.8 | WP_026462883.1 | -
Ribokinase | ATP + D-Ribose -> ADP + H+ + Alpha-D-Ribose 5-phosphate | cytosol | 2.7.1.15 | WP_026464584.1 | -
Alcohol dehydrogenase (glycerol) | D-Glyceraldehyde + H+ + Nicotinamide adenine dinucleotide - reduced <-> Glycerol + Nicotinamide adenine dinucleotide | cytosol | 1.1.1.72 | - | -
Glycerol kinase | ATP + Glycerol -> ADP + Glycerol 3-phosphate + H+ | cytosol | 2.7.1.30 | WP_026463378.1 | -
Aldehyde dehydrogenase (butanal, NAD) | Butanal + H2O + Nicotinamide adenine dinucleotide -> Butyrate (n-C4:0) + 2 H+ + Nicotinamide adenine dinucleotide - reduced | cytosol | - | WP_026464335.1 | -
Butyraldehyde:ferredoxin oxidoreductase | Butanal + H2O + Ferredoxin (oxidized form 4:2) <-> Butyrate (n-C4:0) + 3 H+ + Ferredoxin (reduced form 4:2) | cytosol | - | - | -
Allantoate amidohydrolase | Allantoate + 2 H+ + 2 H2O -> CO2 + 2 Ammonium + (-)-Ureidoglycolate | cytosol | 3.5.3.9 | WP_026462888.1 | -
Altronate hydrolase | D-Altronate -> 2-Dehydro-3-deoxy-D-gluconate + H2O | cytosol | 4.2.1.7 | WP_026463893.1 or WP_026464225.1 | -
2-dehydro-3-deoxygluconokinase | 2-Dehydro-3-deoxy-D-gluconate + ATP -> 2-Dehydro-3-deoxy-D-gluconate 6-phosphate + ADP + H+ | cytosol | 2.7.1.45 | WP_034256992.1 | -
L-fucose isomerase | D Arabinose <-> D-Ribulose | cytosol | 5.3.1.3 | WP_051360151.1 | -
L-arabinose isomerase | L-Arabinose <-> L-Ribulose | cytosol | 5.3.1.4 | WP_026462532.1 | -
L-ribulokinase (L-ribulose) | ATP + L-Ribulose -> ADP + H+ + L-Ribulose 5-phosphate | cytosol | 2.7.1.16 | WP_051359796.1 | -
L-ribulose-phosphate 4-epimerase | L-Ribulose 5-phosphate <-> D-Xylulose 5-phosphate | cytosol | 5.1.3.4 | WP_026462531.1 | -
Arginine deiminase | L-Arginine + H2O -> L-Citrulline + Ammonium | cytosol | 3.5.3.6 | WP_034256720.1 | -
3,5-cyclic-nucleotide phosphodiesterase | H2O + Cyclic diguanosine monophosphate -> H+ + 5-Phosphoguanylyl(3->5)guanosine | cytosol | - | WP_026462023.1 or WP_026462277.1 or WP_026463208.1 or WP_026463852.1 or WP_026464868.1 or WP_026464879.1 | -
Cytidine hydrolase | Cytidine + H2O -> Cytosine + D-Ribose | cytosol | 3.2.2.8 | WP_026461795.1 or WP_026462883.1 | -
Deoxyribokinase | ATP + Deoxyribose -> 2-Deoxy-D-ribose 5-phosphate + ADP + H+ | cytosol | 2.7.1.15 | - | -
Deoxyribose-phosphate aldolase | 2-Deoxy-D-ribose 5-phosphate -> Acetaldehyde + Glyceraldehyde 3-phosphate | cytosol | 4.1.2.4 | WP_026461675.1 | -
Aldehyde dehydrogenase (acetaldehyde, NAD) | Acetaldehyde + H2O + Nicotinamide adenine dinucleotide -> Acetate + 2 H+ + Nicotinamide adenine dinucleotide - reduced | cytosol | 1.2.1.5 | WP_026463896.1 or WP_026464335.1 | -
Glucosamine-6-phosphate deaminase | D-Glucosamine 6-phosphate + H2O -> D-Fructose 6-phosphate + Ammonium | cytosol | 3.5.99.6 | WP_026462232.1 | -
Mannose-6-phosphate isomerase | D-Mannose 6-phosphate <-> D-Fructose 6-phosphate | cytosol | 5.3.1.8 | WP_026463373.1 or WP_026463454.1 or WP_026464356.1 or WP_084523948.1 | -
Galactarate dehydratase | D-Galactarate -> 5-Dehydro-4-deoxy-D-glucarate + H2O | cytosol | 4.2.1.42 | WP_026463893.1 or WP_026464225.1 | -
5-dehydro-4-deoxyglucarate aldolase | 5-Dehydro-4-deoxy-D-glucarate -> 2-Hydroxy-3-oxopropanoate + Pyruvate | cytosol | 4.1.2.20 | - | -
Hydroxypyruvate isomerase | Hydroxypyruvate <-> 2-Hydroxy-3-oxopropanoate | cytosol | 5.3.1.22 | WP_026462091.1 | -
Tartronate semialdehyde reductase | 2-Hydroxy-3-oxopropanoate + H+ + Nicotinamide adenine dinucleotide - reduced <-> (R)-Glycerate + Nicotinamide adenine dinucleotide | cytosol | 1.1.1.60 | WP_026463048.1 | -
L-galactonate oxidoreductase | L-Galactonate + Nicotinamide adenine dinucleotide -> H+ + Nicotinamide adenine dinucleotide - reduced + D-Tagaturonate | cytosol | 1.1.1. | WP_026461522.1 | -
Glucuronate isomerase (D-galacturonate) | D-Galacturonate <-> D-Tagaturonate | cytosol | 5.3.1.12 | WP_026463894.1 | -
Tagaturonate reductase | D-Altronate + Nicotinamide adenine dinucleotide <-> H+ + Nicotinamide adenine dinucleotide - reduced + D-Tagaturonate | cytosol | 1.1.1.58 | WP_026463892.1 | -
Galactonate dehydratase | D-Galactonate -> 2-Dehydro-3-deoxy-D-galactonate + H2O | cytosol | 4.2.1.6 | WP_026464204.1 or WP_084523900.1 | -
2-dehydro-3-deoxygalactonokinase | 2-Dehydro-3-deoxy-D-galactonate + ATP -> 2-Dehydro-3-deoxy-D-galactonate 6-phosphate + ADP + H+ | cytosol | 2.7.1.58 | WP_026464205.1 | -
A-galactosidase (melibiose) | H2O + Melibiose -> D-Galactose + D-Glucose | cytosol | 3.2.1.22 | WP_026461737.1 or WP_084523898.1 | -
Galactokinase | ATP + D-Galactose <-> ADP + Alpha-D-Galactose 1-phosphate + H+ | cytosol | 2.7.1.6 | WP_026461987.1 or WP_026463409.1 | -
UDPglucose--hexose-1-phosphate uridylyltransferase | Alpha-D-Galactose 1-phosphate + UDPglucose <-> D-Glucose 1-phosphate + UDPgalactose | cytosol | 2.7.7.12 | WP_026464721.1 | -
Phosphoglucomutase | D-Glucose 1-phosphate <-> D-Glucose 6-phosphate | cytosol | 5.4.2.5 | WP_026462486.1 or WP_026462533.1 or WP_084523781.1 | -
Alpha,alpha-trehalose-phosphate synthase (UDP-forming) | D-Glucose 6-phosphate + UDPglucose -> H+ + Alpha,alpha'-Trehalose 6-phosphate + UDP | cytosol | 2.4.1.15 | WP_026464158.1 | -
Trehalose-6-phosphate hydrolase | H2O + Alpha,alpha'-Trehalose 6-phosphate -> D-Glucose 6-phosphate + D-Glucose | cytosol | 3.2.1.93 | WP_051359667.1 | -
Xylose isomerase | D-Glucose <-> D-Fructose | cytosol | 5.3.1.5 | WP_026462632.1 | -
Hexokinase (D-fructose:ATP) | ATP + D-Fructose -> ADP + D-Fructose 6-phosphate + H+ | cytosol | 2.7.1.4 | WP_026461579.1 | -
UDPglucose 4-epimerase | UDPglucose <-> UDPgalactose | cytosol | 5.1.3.2 | WP_026461916.1 or WP_026462222.1 or WP_026463188.1 or WP_026464320.1 or WP_026464321.1 | -
Glucarate dehydratase | D-Glucarate -> 5-Dehydro-4-deoxy-D-glucarate + H2O | cytosol | 4.2.1.40 | WP_051360179.1 | -
Galactitol-1-phosphate dehydrogenase | Galactitol 1-phosphate + Nicotinamide adenine dinucleotide <-> H+ + Nicotinamide adenine dinucleotide - reduced + D-Tagatose 6-phosphate | cytosol | 1.1.1.251, 1.1.1. | WP_026464322.1 | -
Phosphofructokinase | ATP + D-Tagatose 6-phosphate -> ADP + H+ + D-Tagatose 1,6-biphosphate | cytosol | 2.7.1.56 | WP_026462566.1 or WP_026462666.1 | -
Glycine transaminase | L-Glutamate + Glyoxylate -> 2-Oxoglutarate + Glycine | cytosol | 2.6.1.44 | WP_026462876.1 | -
Glucuronate isomerase (D-glucuronate) | D-Glucuronate <-> D-Fructuronate | cytosol | 5.3.1.12 | WP_026463894.1 | -
Mannonate oxidoreductase | D-Mannonate + Nicotinamide adenine dinucleotide <-> D-Fructuronate + H+ + Nicotinamide adenine dinucleotide - reduced | cytosol | 1.1.1.57 | - | -
Hexokinase (D-mannose:ATP) | ATP + D-Mannose -> ADP + H+ + D-Mannose 6-phosphate | cytosol | 2.7.1.7 | WP_026461579.1 | -
Phosphomannomutase | D-Mannose 1-phosphate <-> D-Mannose 6-phosphate | cytosol | 5.4.2.8 | WP_026461815.1 or WP_026462648.1 | -
Hydroxypyruvate reductase (NADH) | H+ + Hydroxypyruvate + Nicotinamide adenine dinucleotide - reduced -> (R)-Glycerate + Nicotinamide adenine dinucleotide | cytosol | 1.1.1.81 | WP_026462806.1 or WP_051359975.1 | -
Ketoinositol reductase | Myo-Inositol + Nicotinamide adenine dinucleotide phosphate <-> H+ + Nicotinamide adenine dinucleotide phosphate - reduced + 2-Inosose | cytosol | - | WP_026463587.1 or WP_026464323.1 | -
B-galactosidase | H2O + Lactose -> D-Galactose + D-Glucose | cytosol | 3.2.1.23 | WP_026462421.1 | -
Lyxose isomerase | L-Lyxose -> L-Xylulose | cytosol | 5.3.1.- | - | -
L-xylulokinase | ATP + L-Xylulose -> ADP + H+ + L-Xylulose 5-phosphate | cytosol | 2.7.1.53 | WP_051359796.1 | -
L-xylulose 5-phosphate 3-epimerase | L-Xylulose 5-phosphate -> L-Ribulose 5-phosphate | cytosol | 5.1.3.22 | WP_026462531.1 or WP_026463000.1 | -
Maltodextrin glucosidase (maltoheptaose) | H2O + Maltoheptaose -> D-Glucose + Maltohexaose | cytosol | 3.2.1.20 | WP_026461737.1 or WP_026464970.1 | -
Maltodextrin glucosidase (maltohexaose) | H2O + Maltohexaose -> D-Glucose + Maltopentaose | cytosol | 3.2.1.20 | WP_026461737.1 or WP_026464970.1 | -
Maltodextrin glucosidase (maltopentaose) | H2O + Maltopentaose -> D-Glucose + Maltotetraose | cytosol | 3.2.1.74 | WP_026461737.1 or WP_026464970.1 | -
Maltodextrin glucosidase (maltotetraose) | H2O + Maltotetraose -> D-Glucose + Maltotriose | cytosol | - | WP_026461737.1 or WP_026464970.1 | -
Maltodextrin glucosidase (maltotriose) | H2O + Maltotriose -> D-Glucose + Maltose | cytosol | 3.2.1.20 | WP_026461737.1 or WP_026464970.1 | -
Maltose trehalose isomerase | Trehalose <-> Maltose | cytosol | 5.4.99.16 | WP_026464102.1 | -
Maltooligosyltrehalose synthase (maltotetraose) | Maltotetraose -> Maltosyltrehalose | cytosol | - | WP_026464943.1 | -
Maltooligosyltrehalose trehalohydrolase (maltosyltrehalose) | H2O + Maltosyltrehalose -> Maltose + Trehalose | cytosol | - | WP_034257042.1 | -
Alpha,alpha-trehalase | H2O + Trehalose -> 2 D-Glucose | cytosol | 3.2.1.28 | WP_026462702.1 | -
Maltooligosyltrehalose synthase (maltopentaose) | Maltopentaose -> Maltotriosyltrehalose | cytosol | - | WP_026464943.1 | -
Maltooligosyltrehalose trehalohydrolase (maltotriosyltrehalose) | H2O + Maltotriosyltrehalose -> Maltotriose + Trehalose | cytosol | - | WP_034257042.1 | -
Maltooligosyltrehalose synthase (maltohexaose) | Maltohexaose -> Maltotetraosyltrehalose | cytosol | - | WP_026464943.1 | -
Maltooligosyltrehalose trehalohydrolase (maltotetraosyltrehalose) | H2O + Maltotetraosyltrehalose -> Maltotetraose + Trehalose | cytosol | - | WP_034257042.1 | -
Methylmalonyl-CoA mutase | Succinyl-CoA -> (S)-Methylmalonyl-CoA | cytosol | - | WP_026463275.1 | -
Methylmalonyl-CoA decarboxylase | H+ + (S)-Methylmalonyl-CoA -> CO2 + Propanoyl-CoA | cytosol | 4.1.1.9 | - | -
Methylmalonyl-CoA epimerase | (R)-Methylmalonyl-CoA <-> (S)-Methylmalonyl-CoA | cytosol | 5.1.99.1 | WP_026464078.1 | -
Methylmalonyl-CoA mutase | Succinyl-CoA -> (R)-Methylmalonyl-CoA | cytosol | 5.4.99.2 | WP_026463275.1 or (WP_026463274.1 and WP_026463275.1) | -
D-mannonate hydrolyase | D-Mannonate -> 2-Dehydro-3-deoxy-D-gluconate + H2O | cytosol | 4.2.1.8 | WP_026464687.1 or WP_034256524.1 | -
Maltooligosyltrehalose synthase (maltoheptaose) | Maltoheptaose -> Maltopentaosyltrehalose | cytosol | - | WP_026464943.1 | -
Maltooligosyltrehalose trehalohydrolase (maltopentaosyltrehalose) | H2O + Maltopentaosyltrehalose -> Maltopentaose + Trehalose | cytosol | - | WP_034257042.1 | -
Phosphoglycolate phosphatase | 2-Phosphoglycolate + H2O -> Glycolate + Phosphate | cytosol | 3.1.3.18 | WP_026464927.1 | -
L-rhamnose isomerase | L-Rhamnose <-> L-Rhamnulose | cytosol | 5.3.1.14 | WP_026462909.1 | -
Rhamnulokinase | ATP + L-Rhamnulose -> ADP + H+ + L-Rhamnulose 1-phosphate | cytosol | 2.7.1.5 | WP_026462908.1 | -
Sucrose hydrolyzing enzyme | H2O + Sucrose -> D-Fructose + D-Glucose | cytosol | 3.2.1.48 | WP_026464970.1 | -
D Tagatose 1 phosphate kinase | ATP + D-Tagatose-1-phosphate -> ADP + H+ + D-Tagatose 1,6-biphosphate | cytosol | - | WP_026462566.1 | -
Alpha,alpha-trehalase (periplasm) | H2O + Trehalose -> 2 D-Glucose | periplasm | 3.2.1.28 | WP_026462702.1 | -
Uridine hydrolase | H2O + Uridine -> D-Ribose + Uracil | cytosol | 3.2.2.3 | WP_026461795.1 or WP_026462883.1 | -
Xylose isomerase | D-Xylose <-> D-Xylulose | cytosol | 5.3.1.5 | WP_026462632.1 | -
Xylulokinase | ATP + D-Xylulose -> ADP + H+ + D-Xylulose 5-phosphate | cytosol | 2.7.1.17 | WP_026462631.1 or WP_051359796.1 | -